Threonine biosynthesis in Changpingibacter yushuensis JY-X040

Genome GCF_014041995.1 (Actinomycetota); 3 of 3 orthologous groups present.

- ThrB, Homoserine kinase (COG0083; EC 2.7.1.39): H2O17_RS09530 (WP_182049456.1, 297 aa)
- SrkA, Homoserine kinase (COG2334; EC 2.7.1.39): H2O17_RS02805 (WP_182050235.1, 419 aa)
- ThrC, Threonine synthase (COG0498; EC 4.2.3.1): H2O17_RS09535 (WP_182049457.1, 366 aa)
